Coenzyme metabolism > iron-sulfur cluster assembly machinery > plastidial SUF system > transfer phase > scaffold protein (SUF-A)
Tripterygium wilfordii, MapMan bin assignment (PLAZA 5.0)

Identifier: 7.11.1.2.1
Parent bin: Coenzyme metabolism > iron-sulfur cluster assembly machinery > plastidial SUF system > transfer phase

Genes assigned to this bin (2):
- TWI79G1666
- TWI75G0731
